Cysteine and methionine metabolism - Platalea leucorodia (Eurasian spoonbill)
KEGG pathway plec00270
Organism: Platalea leucorodia (Eurasian spoonbill) (Eukaryotes > Animals > Birds > Pelecaniformes)
Projected from a reference pathway through KEGG orthologs, so not all of it need apply to this organism.
Only part of this genome's gene assignments is listed here.
Class: Metabolism > Amino acid metabolism

Methionine degradation (module M00035, partly present)
Step 1: L-Methionine => S-Adenosyl-L-methionine. Orthophosphate + Diphosphate + S-Adenosyl-L-methionine <=> ATP + L-Methionine + H2O (R00177, EC 2.5.1.6). Catalysed by S-adenosylmethionine synthetase: MAT2B (309596248), LOC309601634 (309601634), LOC309602552 (309602552), LOC309602886 (309602886).
Step 2: S-Adenosyl-L-methionine => S-Adenosyl-L-homocysteine. Reaction R04858.
Step 3: S-Adenosyl-L-homocysteine => L-Homocysteine. Reaction R00192.
Step 4: L-Serine + L-Homocysteine => L-Cystathionine. L-Serine + L-Homocysteine <=> L-Cystathionine + H2O (R01290, EC 4.2.1.22). Catalysed by cystathionine beta-synthase: LOC309586745 (309586745).

Further reactions
* L-Cystathionine => L-Homocysteine. L-Cystathionine + H2O <=> L-Homocysteine + Ammonia + Pyruvate (R01286, EC 4.4.1.13). Catalysed by kynurenine---oxoglutarate transaminase / cysteine-S-conjugate beta-lyase / glutamine---phenylpyruvate transaminase: KYAT3 (309590862).
* L-Homocysteine => L-Methionine. Betaine + L-Homocysteine <=> N,N-Dimethylglycine + L-Methionine (R02821, EC 2.1.1.5). Catalysed by betaine-homocysteine S-methyltransferase: LOC309602433 (309602433).
* L-Cysteine <=> Pyruvate. L-Cysteine + H2O <=> Hydrogen sulfide + Pyruvate + Ammonia (R00782, EC 4.4.1.13). Catalysed by kynurenine---oxoglutarate transaminase / cysteine-S-conjugate beta-lyase / glutamine---phenylpyruvate transaminase: KYAT3.
* L-Cystine => Thiocysteine. L-Cystine + H2O <=> Pyruvate + Ammonia + Thiocysteine (R02408, EC 4.4.1.13). Catalysed by kynurenine---oxoglutarate transaminase / cysteine-S-conjugate beta-lyase / glutamine---phenylpyruvate transaminase: KYAT3.
